Organism: Xanthomonas oryzae pv. oryzae PXO99A. Proteins placed by automatic annotation (unreviewed entries).

Sub-pathway: L-isoleucine from 2-oxobutanoate
Step 1 of 4: acetolactate synthase (EC 2.2.1.6). Genes: ilvB (PXO_02606, A0A0K0GPP0)
  2 pyruvate + H(+) = (2S)-2-acetolactate + CO2 [RHEA:25249]
Step 4 of 4: branched-chain-amino-acid transaminase (EC 2.6.1.42). Genes: ilvE (PXO_04566, A0A0K0GI24)
  L-isoleucine + 2-oxoglutarate = (S)-3-methyl-2-oxopentanoate + L-glutamate [RHEA:24801]
  L-valine + 2-oxoglutarate = 3-methyl-2-oxobutanoate + L-glutamate [RHEA:24813]
  L-leucine + 2-oxoglutarate = 4-methyl-2-oxopentanoate + L-glutamate [RHEA:18321]

Pathway: L-isoleucine biosynthesis (amino-acid biosynthesis) in Xanthomonas oryzae pv. oryzae PXO99A.
